Organism: Medicago truncatula
Source: MapMan bin assignment (PLAZA 5.0)

Genes assigned to this bin (13):
Medtr0021s0360, Medtr2g090610, Medtr2g099690, Medtr3g007240, Medtr3g037330, Medtr4g112430, Medtr5g037210, Medtr6g006910, Medtr7g073480, Medtr8g018290, Medtr8g044210, Medtr8g062150, Medtr8g069920

MapMan bin: Lipid metabolism > lipid trafficking > endoplasmic reticulum-plastid lipid transfer > phospholipid transverse translocation > ALA-ALIS flippase complex > P4-type ATPase component ALA
Identifier: 5.8.2.1.1.1
Parent bin: Lipid metabolism > lipid trafficking > endoplasmic reticulum-plastid lipid transfer > phospholipid transverse translocation > ALA-ALIS flippase complex
